Organism: Iodidimonas nitroreducens. Proteins placed by automatic annotation (unreviewed entries).

Sub-pathway: D-glyceraldehyde 3-phosphate and glycerone phosphate from D-glucose
Step 2 of 4: glucose-6-phosphate isomerase (EC 5.3.1.9). Genes: pgi (JCM17846_13420, A0A5A7N8D9)
  alpha-D-glucose 6-phosphate = beta-D-fructose 6-phosphate [RHEA:11816]

Sub-pathway: D-glyceraldehyde 3-phosphate from glycerone phosphate
Step 1 of 1: triose-phosphate isomerase (EC 5.3.1.1). Genes: tpiA (JCM17846_06410, A0A5A7N7A5)
  D-glyceraldehyde 3-phosphate = dihydroxyacetone phosphate [RHEA:18585]

Sub-pathway: pyruvate from D-glyceraldehyde 3-phosphate
Step 2 of 5: phosphoglycerate kinase (EC 2.7.2.3). Genes: pgk (JCM17846_20980, A0A5A7NBS8)
  (2R)-3-phosphoglycerate + ATP = (2R)-3-phospho-glyceroyl phosphate + ADP [RHEA:14801]
Step 3 of 5: phosphoglycerate mutase (2,3-diphosphoglycerate-dependent) (EC 5.4.2.11); phosphoglycerate mutase (2,3-diphosphoglycerate-independent) (EC 5.4.2.12). Genes: JCM17846_15260 (A0A5A7N7W0)
  (2R)-2-phosphoglycerate = (2R)-3-phosphoglycerate [RHEA:15901]
Step 4 of 5: phosphopyruvate hydratase (EC 4.2.1.11). Genes: eno (JCM17846_07470, A0A5A7N5Z1)
  (2R)-2-phosphoglycerate = phosphoenolpyruvate + H2O [RHEA:10164]
Step 5 of 5: pyruvate kinase (EC 2.7.1.40). Genes: JCM17846_26700 (A0A5A7NA67)
  pyruvate + ATP = phosphoenolpyruvate + ADP + H(+) [RHEA:18157]

Pathway: glycolysis (carbohydrate degradation) in Iodidimonas nitroreducens.
